Pathway: Cationic antimicrobial peptide (CAMP) resistance - Helicobacter typhlonius
KEGG pathway hty01503
Organism: Helicobacter typhlonius (Prokaryotes > Bacteria > Campylobacterota > Helicobacter)
Genes are placed on KEGG's reference pathway by orthology. The organism may not use every step.
Class: Human Diseases > Drug resistance: antimicrobial

Interactions and regulation (reference wiring, genes placed by orthology):
  Key: -> activation, -| inhibition, => induced expression, =| repressed expression, --- binding, -+- dissociation, ..> indirect effect, -/- lost interaction, ... state change.
  BN2458_PEG0638 [acrA]/BN2458_PEG1384 [acrA] --- BN2458_PEG0639 [acrB]
  the complex of BN2458_PEG0638 [acrA]/BN2458_PEG1384 [acrA] + BN2458_PEG0639 [acrB] --- BN2458_PEG1385 [tolC]
  BN2458_PEG2071 [lpxA] -> KDO2-lipid A

Genes:
  BN2458_PEG0810: COG2194: Predicted membrane-associated, metal-dependent hydrolase [K03760; EC 2.7.8.43]
  BN2458_PEG0295: N-acetylmuramoyl-L-alanine amidase [K01448; EC 3.5.1.28]
  BN2458_PEG1498: HtrA protease/chaperone protein / Serine protease (Protease DO) [K04771; EC 3.4.21.107]
  BN2458_PEG0638: RND efflux system, membrane fusion protein CmeA [K03585]
  BN2458_PEG1384: Membrane fusion protein of RND family multidrug efflux pump [K03585]
  BN2458_PEG0639: RND efflux system, inner membrane transporter CmeB [K18138]
  BN2458_PEG1385: Probable outer membrane component of multidrug efflux pump [K12340]
  BN2458_PEG2071: Acyl-[acyl-carrier-protein]--UDP-N-acetylglucosamine O-acyltransferase [K00677; EC 2.3.1.129]
